7,8-dihydroneopterin triphosphate biosynthesis in Micromonospora acroterricola

Class: Cofactor biosynthesis. Proteins placed by automatic annotation (unreviewed entries).

Sub-pathway: 7,8-dihydroneopterin triphosphate from GTP
Step 1 of 1: GTP cyclohydrolase I (EC 3.5.4.16). Genes: folE (DKT68_08620, A0A317D6R1)
  GTP + H2O = 7,8-dihydroneopterin 3'-triphosphate + formate + H(+) [RHEA:17473]
